L-serine biosynthesis in Vibrio vulnificus CMCP6

Class: Amino-acid biosynthesis. Proteins placed by automatic annotation (unreviewed entries).

Sub-pathway: L-serine from 3-phospho-D-glycerate
Step 1 of 3: phosphoglycerate dehydrogenase (EC 1.1.1.95); 2-oxoglutarate reductase (EC 1.1.1.399). Genes: VV1_1546 (A0A3Q0L3W4)
  (2R)-3-phosphoglycerate + NAD(+) = 3-phosphooxypyruvate + NADH + H(+) [RHEA:12641]
  (R)-2-hydroxyglutarate + NAD(+) = 2-oxoglutarate + NADH + H(+) [RHEA:49612]
Step 3 of 3: phosphoserine phosphatase (EC 3.1.3.3). Genes: serB (VV1_1730, A0A3Q0L487)
  O-phospho-D-serine + H2O = D-serine + phosphate [RHEA:24873]
  O-phospho-L-serine + H2O = L-serine + phosphate [RHEA:21208]
